Coenzyme A biosynthesis in Nocardia fluminea

Class: Cofactor biosynthesis. Proteins placed by automatic annotation (unreviewed entries).

Sub-pathway: CoA from (R)-pantothenate
Step 1 of 5: pantothenate kinase (EC 2.7.1.33). Genes: coaX (ATK86_2609, A0A2N3V9H8), coaA (ATK86_4216, A0A2N3VDT2)
  (R)-pantothenate + ATP = (R)-4'-phosphopantothenate + ADP + H(+) [RHEA:16373]
Step 3 of 5: phosphopantothenoylcysteine decarboxylase (EC 4.1.1.36); phosphopantothenate--cysteine ligase (CTP) (EC 6.3.2.5). Genes: coaBC (ATK86_5818, A0A2N3VIC3)
  N-[(R)-4-phosphopantothenoyl]-L-cysteine + H(+) = (R)-4'-phosphopantetheine + CO2 [RHEA:16793]
  (R)-4'-phosphopantothenate + L-cysteine + CTP = N-[(R)-4-phosphopantothenoyl]-L-cysteine + CMP + diphosphate + H(+) [RHEA:19397]
Step 4 of 5: pantetheine-phosphate adenylyltransferase (EC 2.7.7.3). Genes: coaD (ATK86_4873, A0A2N3VFS4)
  (R)-4'-phosphopantetheine + ATP + H(+) = 3'-dephospho-CoA + diphosphate [RHEA:19801]
Step 5 of 5: dephospho-CoA kinase (EC 2.7.1.24). Genes: coaE (ATK86_1139, A0A2N3WZ28)
  3'-dephospho-CoA + ATP = ADP + CoA + H(+) [RHEA:18245]
